MapMan bin: Amino acid metabolism > biosynthesis > shikimate family > tryptophan
Species: Cenchrus purpureus
Database: MapMan bin assignment (PLAZA 5.0)
Identifier: 4.1.5.3
Parent bin: Amino acid metabolism > biosynthesis > shikimate family
Child terms with annotated genes: Amino acid metabolism > biosynthesis > shikimate family > tryptophan > anthranilate synthase heterodimer (10); Amino acid metabolism > biosynthesis > shikimate family > tryptophan > anthranilate phosphoribosyltransferase (2); Amino acid metabolism > biosynthesis > shikimate family > tryptophan > phosphoribosyanthranilate isomerase (3); Amino acid metabolism > biosynthesis > shikimate family > tryptophan > indole-3-glycerol phosphate synthase (9); Amino acid metabolism > biosynthesis > shikimate family > tryptophan > tryptophan synthase heterodimer (27)

Amino acid metabolism > biosynthesis > shikimate family > tryptophan > anthranilate synthase heterodimer (10):
GWHGAORA020354, GWHGAORA050332, GWHGAORA055388, GWHGAORA022688, GWHGAORA061877, GWHGAORA019396, GWHGAORA061922, GWHGAORA051195, GWHGAORA019429, GWHGAORA027037

Amino acid metabolism > biosynthesis > shikimate family > tryptophan > anthranilate phosphoribosyltransferase (2):
GWHGAORA026061, GWHGAORA054238

Amino acid metabolism > biosynthesis > shikimate family > tryptophan > phosphoribosyanthranilate isomerase (3):
GWHGAORA013470, GWHGAORA016132, GWHGAORA059134

Amino acid metabolism > biosynthesis > shikimate family > tryptophan > indole-3-glycerol phosphate synthase (9):
GWHGAORA002470, GWHGAORA008683, GWHGAORA008942, GWHGAORA022661, GWHGAORA036300, GWHGAORA047330, GWHGAORA047339, GWHGAORA061953, GWHGAORA061982

Amino acid metabolism > biosynthesis > shikimate family > tryptophan > tryptophan synthase heterodimer (27):
GWHGAORA009520, GWHGAORA009569, GWHGAORA013245, GWHGAORA013280, GWHGAORA020016, GWHGAORA020019, GWHGAORA020020, GWHGAORA020021, GWHGAORA020022, GWHGAORA020023, GWHGAORA020025, GWHGAORA020026, GWHGAORA020027, GWHGAORA020028, GWHGAORA020029, GWHGAORA020030, GWHGAORA020031, GWHGAORA020032, GWHGAORA020033, GWHGAORA020034, GWHGAORA020035, GWHGAORA035718, GWHGAORA046875, GWHGAORA050562, GWHGAORA050563,
GWHGAORA050564, GWHGAORA050565
